Organism: Danio rerio

Receptors in cell-cell communication lists:
1. KLRK1_HCST: listed by CellChatDB; NKG2D signalling; cell-cell contact; PMID 24223577

Ligand: mhc1lfa